One subsystem of Gut microbiome atlas model msp_0407, a genome-scale metabolic model of unclassified Gemmiger (metagenomic species pangenome msp_0407): 20 reactions.
The model file names no subsystems; reactions are grouped by the subsystem or pathway that their identifiers have in BiGG, VMH, KEGG or MetaCyc, so a group may be only a fragment of its pathway.

- ATP + Oxaloacetate + H+ -> ADP + CO2 + Phosphoenolpyruvate in the cytosol. ATP:oxaloacetate carboxy-lyase (transphosphorylating) (EC 4.1.1.49), no gene assigned.
- ADP + Phosphoenolpyruvate -> ATP + Pyruvate in the cytosol. ATP:pyruvate O2-phosphotransferase (EC 2.7.1.40), no gene assigned.
- Pyruvate + TPP + H+ -> CO2 + 2-Hydroxyethyl-ThPP in the cytosol. pyruvate:thiamin diphosphate acetaldehydetransferase (EC 1.2.4.1, 2.2.1.6, 4.1.1.1), no gene assigned.
- CoA + Pyruvate + 2 Oxidizedferredoxin -> CO2 + Acetyl-CoA + 2 H+ + 2 Reducedferredoxin in the cytosol. pyruvate:ferredoxin 2-oxidoreductase (CoA-acetylating) (EC 1.2.7.1), no gene assigned.
- 2-Phospho-D-glycerate <-> H2O + Phosphoenolpyruvate in the cytosol. 2-Phospho-D-glycerate hydro-lyase (EC 4.2.1.11), no gene assigned.
- NAD + Ethanol <-> NADH + H+ + Acetaldehyde in the cytosol. Ethanol:NAD+ oxidoreductase (EC 1.1.1.1, 1.1.1.71), no gene assigned.
- Glucose-1-phosphate <-> D-glucose-6-phosphate in the cytosol. alpha-D-Glucose 1-phosphate 1,6-phosphomutase (EC 5.4.2.2, 5.4.2.5), no gene assigned.
- D-glucose-6-phosphate <-> beta-D-Glucose 6-phosphate in the cytosol. alpha-D-Glucose 6-phosphate ketol-isomerase (EC 5.1.3.15, 5.3.1.9), no gene assigned.
- beta-D-Glucose 6-phosphate <-> D-fructose-6-phosphate in the cytosol. beta-D-Glucose 6-phosphate ketol-isomerase (EC 5.3.1.9), no gene assigned.
- Glyceraldehyde3-phosphate <-> Glycerone-phosphate in the cytosol. D-Glyceraldehyde-3-phosphate ketol-isomerase (EC 5.3.1.1), no gene assigned.
- NAD + Phosphate + Glyceraldehyde3-phosphate <-> NADH + 1,3-Bisphospho-D-glycerate in the cytosol. D-Glyceraldehyde-3-phosphate:NAD+ oxidoreductase(phosphorylating) (EC 1.2.1.12, 1.2.1.13, 1.2.1.59), no gene assigned.
- ADP + 1,3-Bisphospho-D-glycerate -> ATP + H+ + 3-Phosphoglycerate in the cytosol. ATP:3-phospho-D-glycerate 1-phosphotransferase (EC 2.7.2.3), no gene assigned.
- 2-Phospho-D-glycerate <-> 3-Phosphoglycerate in the cytosol. 2-Phospho-D-glycerate 2,3-phosphomutase (EC 5.4.2.1, 5.4.2.4), no gene assigned.
- D-Glucose <-> beta-D-Glucose in the cytosol. alpha-D-Glucose 1-epimerase (EC 5.1.3.3), no gene assigned.
- ATP + beta-D-Glucose -> ADP + beta-D-Glucose 6-phosphate in the cytosol. ATP:D-glucose 6-phosphotransferase (EC 2.7.1.1, 2.7.1.2), no gene assigned.
- D-Glucose + H+ + Protein N-pros-phosphohistidine -> D-glucose-6-phosphate + Protein histidine in the cytosol. Protein-N(pai)-phosphohistidine:sugar N(pai)-phosphotransferase (EC 2.7.1.69), no gene assigned.
- H+ + Salicin + Protein N-pros-phosphohistidine -> Salicin-6P + Protein histidine in the cytosol. Protein-N(pai)-phosphohistidine:sugar N(pai)-phosphotransferase (EC 2.7.1.69), no gene assigned.
- H2O + Salicin-6P -> beta-D-Glucose 6-phosphate + Saligenin in the cytosol. Salicin 6-phosphate glucohydrolase (EC 3.2.1.86), no gene assigned.
- H+ + Ursin + Protein N-pros-phosphohistidine -> Arbutin-6P + Protein histidine in the cytosol. Protein-N(pai)-phosphohistidine:sugar N(pai)-phosphotransferase (EC 2.7.1.69), no gene assigned.
- H2O + Arbutin-6P -> Quinol + beta-D-Glucose 6-phosphate in the cytosol. Arbutin 6-phosphate glucohydrolase (EC 3.2.1.86), no gene assigned.

Subsystem: Glycolysis / Gluconeogenesis